Pathway: Taurine and hypotaurine metabolism - Coccinella septempunctata (seven-spotted ladybird)
KEGG pathway cset00430
Organism: Coccinella septempunctata (seven-spotted ladybird) (Eukaryotes > Animals > Insects > Coleoptera)
Derived from the reference map by orthology, which does not show that the pathway is active here.
Class: Metabolism > Metabolism of other amino acids

Reactions
L-Cysteine => 3-Sulfino-L-alanine. L-Cysteine + Oxygen <=> 3-Sulfino-L-alanine (R00893, EC 1.13.11.20). Catalysed by cysteine dioxygenase: 123308265.
L-Cysteate => Taurine. L-Cysteate <=> Taurine + CO2 (R01682, EC 4.1.1.15, 4.1.1.29). Catalysed by glutamate decarboxylase: 123306908; sulfinoalanine decarboxylase / aspartate 1-decarboxylase: 123308350, b (123309300).
Taurine => 5-L-Glutamyl-taurine. (5-L-Glutamyl)-peptide + Taurine <=> Peptide + 5-L-Glutamyl-taurine (R01687, EC 2.3.2.2). Catalysed by gamma-glutamyltranspeptidase / glutathione hydrolase: 123315879; gamma-glutamyltranspeptidase / glutathione hydrolase / leukotriene-C4 hydrolase: 123316651, 123317533.
3-Sulfino-L-alanine => Hypotaurine. 3-Sulfino-L-alanine <=> Hypotaurine + CO2 (R02466, EC 4.1.1.15, 4.1.1.29). Catalysed by glutamate decarboxylase: 123306908; sulfinoalanine decarboxylase / aspartate 1-decarboxylase: 123308350, b.
Cysteamine => Hypotaurine. Cysteamine + Oxygen <=> Hypotaurine (R02467, EC 1.13.11.19). Catalysed by cysteamine dioxygenase: 123313195.
